Drug metabolism in Heterocephalus glaber (part 3 of 3)
Subsystem of 10181 (GEMsforTrophicLevels), a genome-scale metabolic model of Heterocephalus glaber. It holds 536 reactions and 48 genes.

- PAPS + thiomethyl-sulphoxide-conjugate-acetaminophen => H+ + PAP + thiomethyl-sulphoxide-acetaminophen-sulphate in the cytosol. sulphation of thiomethyl-sulphoxide-conjugate of acetaminophen in hepatocytes, no gene assigned. PMID 1026559.
- ATP [cytosol] + H2O [cytosol] + thiomethyl-sulphoxide-acetaminophen-sulphate [cytosol] => ADP [cytosol] + H+ [cytosol] + Pi [cytosol] + thiomethyl-sulphoxide-acetaminophen-sulphate [extracellular]. efflux of thiomethyl-sulphoxide-acetaminophen-sulphate into hepatic vein, no gene assigned. PMID 1026559, 11215692.
- 7-beta-OH-gliclazide [endoplasmic reticulum] <=> 7-beta-OH-gliclazide [cytosol]. 7BHGLZitr, no gene assigned.
- ATP [cytosol] + H2O [cytosol] + 7-beta-OH-gliclazide [cytosol] => ADP [cytosol] + H+ [cytosol] + Pi [cytosol] + 7-beta-OH-gliclazide [extracellular]. excretion of 7-beta-OH-gliclazide into bile, no gene assigned. PMID 1794262.
- 7-beta-OH-gliclazide [cytosol] <=> 7-beta-OH-gliclazide [extracellular]. excretion of 7-beta-OH-gliclazide into hepatic vein, no gene assigned. PMID 8825191.
- H+ + NADPH + O2 + Tacrolimus => H2O + NADP+ + 12-HT or M-VI, 12-hydroxy tacrolimus in the endoplasmic reticulum. oxidation of tacrolimus in hepatocytes (EC 1.14.13.-, 1.14.14.1), encoded by ENSHGLG00000000177 or LOC101699762 or LOC101700489. PMID 16501005, 12190331, 7536652, 1382896, 17965516.
- 12-HT or M-VI, 12-hydroxy tacrolimus [endoplasmic reticulum] <=> 12-HT or M-VI, 12-hydroxy tacrolimus [cytosol]. 12HTACRitr, no gene assigned.
- ATP [cytosol] + H2O [cytosol] + 12-HT or M-VI, 12-hydroxy tacrolimus [cytosol] => ADP [cytosol] + H+ [cytosol] + Pi [cytosol] + 12-HT or M-VI, 12-hydroxy tacrolimus [extracellular]. efflux of 12-hydroxy tacrolimus into intestinal lumen by ABC transporter, no gene assigned. PMID 12190331.
- 12-HT or M-VI, 12-hydroxy tacrolimus [cytosol] <=> 12-HT or M-VI, 12-hydroxy tacrolimus [extracellular]. exit of 12-hydroxy tacrolimus into portal blood, no gene assigned. PMID 12676880, 8732283.
- H+ + SAH + 13-O-desmethyl tacrolimus, 13-DMT or M-I => SAM + 13,31-O-Didesmethyl-tacrolimus in the endoplasmic reticulum. demethylation of 13-O-desmethyl-tacrolimus to 13,31-O-Didesmethyl-tacrolimus in hepatocytes, no gene assigned. PMID 12190331, 7536652, 17965516.
- 13,31-O-Didesmethyl-tacrolimus [endoplasmic reticulum] <=> 13,31-O-Didesmethyl-tacrolimus [cytosol]. 13HTACRitr, no gene assigned.
- ATP [cytosol] + H2O [cytosol] + 13,31-O-Didesmethyl-tacrolimus [cytosol] => ADP [cytosol] + H+ [cytosol] + Pi [cytosol] + 13,31-O-Didesmethyl-tacrolimus [extracellular]. efflux of 13,31-O-Didesmethyl-tacrolimus into bile, no gene assigned. PMID 10348790, 17965516, 12190331, 7534100.
- 13,31-O-Didesmethyl-tacrolimus [cytosol] => 13,31-O-Didesmethyl-tacrolimus [extracellular]. exit of 13,31-O-Didesmethyl-tacrolimus into hepatic vein, no gene assigned. PMID 10348790, 17965516, 12190331, 7534100.
- H+ + SAH + 31-DMT or M-II, 31-O-desmethyl tacrolimus => SAM + 13,31-O-Didesmethyl-tacrolimus in the endoplasmic reticulum. demethylation of 31-O-desmethyl-tacrolimus to 13,31-O-Didesmethyl-tacrolimus in hepatocytes, no gene assigned. PMID 12190331, 7536652, 17965516.
- H+ + SAH + Tacrolimus => SAM + 13-O-desmethyl tacrolimus, 13-DMT or M-I in the endoplasmic reticulum. demthylation of tacrolimus to 13-O-desmethyl tacrolimus in hepatocytes, no gene assigned. PMID 16501005, 12190331, 7536652, 1382896.
- H+ + SAH + 13-O-desmethyl tacrolimus, 13-DMT or M-I => SAM + 13,15-O-didesmethyl tacrolimus in the endoplasmic reticulum. demthylation of 13-O-desmethyl tacrolimus to 13,15-O-didesmethyl tacrolimus in hepatocytes, no gene assigned. PMID 16501005, 12190331, 7536652, 1382896.
- 13,15-O-didesmethyl tacrolimus [endoplasmic reticulum] <=> 13,15-O-didesmethyl tacrolimus [cytosol]. 1513TACRitr, no gene assigned.
- ATP [cytosol] + H2O [cytosol] + 13,15-O-didesmethyl tacrolimus [cytosol] => ADP [cytosol] + H+ [cytosol] + Pi [cytosol] + 13,15-O-didesmethyl tacrolimus [extracellular]. efflux of 13,15-O-didesmethyl tacrolimus into intestinal lumen by ABC transporter, no gene assigned. PMID 12190331.
- 13,15-O-didesmethyl tacrolimus [cytosol] <=> 13,15-O-didesmethyl tacrolimus [extracellular]. exit of 13,15-O-didesmethyl tacrolimus into portal blood, no gene assigned. PMID 12676880, 8732283.
- 13-O-desmethyl tacrolimus, 13-DMT or M-I [endoplasmic reticulum] <=> 13-O-desmethyl tacrolimus, 13-DMT or M-I [cytosol]. 13DMTitr, no gene assigned.
- ATP [cytosol] + H2O [cytosol] + 13-O-desmethyl tacrolimus, 13-DMT or M-I [cytosol] => ADP [cytosol] + H+ [cytosol] + Pi [cytosol] + 13-O-desmethyl tacrolimus, 13-DMT or M-I [extracellular]. efflux of 13-O-desmethyl tacrolimus into intestinal lumen by ABC transporter, no gene assigned. PMID 12190331.
- 13-O-desmethyl tacrolimus, 13-DMT or M-I [cytosol] <=> 13-O-desmethyl tacrolimus, 13-DMT or M-I [extracellular]. exit of 13-O-desmethyl tacrolimus into portal blood, no gene assigned. PMID 12676880, 8732283.
- H+ + NADPH + O2 + 4-OH-midazolam => H2O + NADP+ + 1,4-Dihydroxy-midazolam in the endoplasmic reticulum. oxidation of 4-OH-midazolam to 1,4-Dihydroxy-midazolam in hepatocytes (EC 1.14.13.-, 1.14.14.1), encoded by ENSHGLG00000000177 or LOC101699762 or LOC101700489. PMID 8689807, 3196361, 8185679, 18256203, 17635335.
- 1,4-Dihydroxy-midazolam [endoplasmic reticulum] <=> 1,4-Dihydroxy-midazolam [cytosol]. 14HMDZitr, no gene assigned.
- 1,4-Dihydroxy-midazolam [cytosol] <=> 1,4-Dihydroxy-midazolam [extracellular]. efflux of 1,4-Dihydroxy-midazolam into hepatic vein, no gene assigned. PMID 18256203, 7199324.
- H+ + NADPH + O2 + 1'-OH-midazolam => H2O + NADP+ + 1,4-Dihydroxy-midazolam in the endoplasmic reticulum. oxidation of 1-OH-midazolam to 1,4-Dihydroxy-midazolam in hepatocytes (EC 1.14.13.-, 1.14.14.1), encoded by ENSHGLG00000000177 or LOC101699762 or LOC101700489. PMID 8689807, 3196361, 8185679, 18256203, 17635335.
- H+ + SAH + 15-DMT or M-III, 15-O-desmethyl tacrolimus => SAM + 13,15-O-didesmethyl tacrolimus in the endoplasmic reticulum. demthylation of 15-O-desmethyl tacrolimus to 13,15-O-didesmethyl tacrolimus in hepatocytes, no gene assigned. PMID 12190331, 7536652, 17965516.
- H+ + SAH + 15-DMT or M-III, 15-O-desmethyl tacrolimus => SAM + 15,31-O-Didesmethyl-tacrolimus in the endoplasmic reticulum. demethylation of 15-O-desmethyl tacrolimus to 15, 31-O-Didesmethyl-tacrolimus in hepatocytes, no gene assigned. PMID 12190331, 7536652, 17965516.
- 15,31-O-Didesmethyl-tacrolimus [endoplasmic reticulum] <=> 15,31-O-Didesmethyl-tacrolimus [cytosol]. 1531TACRitr, no gene assigned.
- ATP [cytosol] + H2O [cytosol] + 15,31-O-Didesmethyl-tacrolimus [cytosol] => ADP [cytosol] + H+ [cytosol] + Pi [cytosol] + 15,31-O-Didesmethyl-tacrolimus [extracellular]. efflux of 15, 31-O-Didesmethyl-tacrolimus into bile, no gene assigned. PMID 10348790, 17965516, 12190331, 7534100.
- 15,31-O-Didesmethyl-tacrolimus [cytosol] => 15,31-O-Didesmethyl-tacrolimus [extracellular]. exit of 15, 31-O-Didesmethyl-tacrolimus into hepatic vein, no gene assigned. PMID 10348790, 17965516, 12190331, 7534100.
- H+ + SAH + 31-DMT or M-II, 31-O-desmethyl tacrolimus => SAM + 15,31-O-Didesmethyl-tacrolimus in the endoplasmic reticulum. demethylation of 31-O-desmethyl tacrolimus to 15, 31-O-Didesmethyl-tacrolimus in hepatocytes, no gene assigned. PMID 12190331, 7536652, 17965516.
- H+ + SAH + Tacrolimus => SAM + 15-DMT or M-III, 15-O-desmethyl tacrolimus in the endoplasmic reticulum. demethylation of tacrolimus to 15-O-desmethyl tacrolimus in hepatocytes, no gene assigned. PMID 16501005, 12190331, 7536652, 1382896.
- 15-DMT or M-III, 15-O-desmethyl tacrolimus [endoplasmic reticulum] <=> 15-DMT or M-III, 15-O-desmethyl tacrolimus [cytosol]. 15DMTitr, no gene assigned.
- ATP [cytosol] + H2O [cytosol] + 15-DMT or M-III, 15-O-desmethyl tacrolimus [cytosol] => ADP [cytosol] + H+ [cytosol] + Pi [cytosol] + 15-DMT or M-III, 15-O-desmethyl tacrolimus [extracellular]. efflux of 15-O-desmethyl tacrolimus into intestinal lumen by ABC transporter, no gene assigned. PMID 12190331.
- 15-DMT or M-III, 15-O-desmethyl tacrolimus [cytosol] <=> 15-DMT or M-III, 15-O-desmethyl tacrolimus [extracellular]. exit of 15-O-desmethyl tacrolimus into portal blood, no gene assigned. PMID 12676880, 8732283.
- H+ + NADPH + O2 + Midazolam => H2O + NADP+ + 1'-OH-midazolam in the endoplasmic reticulum. oxidation of midazolam to 1-OH-midazolam in hepatocytes (EC 1.14.13.-, 1.14.14.1), encoded by ENSHGLG00000000177 or LOC101699762 or LOC101700489. PMID 8689807, 3196361, 8185679, 18256203, 17635335.
- 1'-OH-midazolam [endoplasmic reticulum] <=> 1'-OH-midazolam [cytosol]. 1OHMDZitr, no gene assigned.
- 1'-OH-midazolam [cytosol] <=> 1'-OH-midazolam [extracellular]. efflux of 1-OH-midazolam into portal blood, no gene assigned. PMID 17498391.
- H+ + SAH + Tacrolimus => SAM + 31-DMT or M-II, 31-O-desmethyl tacrolimus in the endoplasmic reticulum. demethylation of tacrolimus to 31-O-desmethyl tacrolimus in hepatocytes, no gene assigned. PMID 16501005, 12190331, 7536652, 1382896.
- 31-DMT or M-II, 31-O-desmethyl tacrolimus [endoplasmic reticulum] <=> 31-DMT or M-II, 31-O-desmethyl tacrolimus [cytosol]. 31DMTitr, no gene assigned.
- ATP [cytosol] + H2O [cytosol] + 31-DMT or M-II, 31-O-desmethyl tacrolimus [cytosol] => ADP [cytosol] + H+ [cytosol] + Pi [cytosol] + 31-DMT or M-II, 31-O-desmethyl tacrolimus [extracellular]. efflux of 31-O-desmethyl tacrolimus into intestinal lumen by ABC transporter, no gene assigned. PMID 12190331.
- 31-DMT or M-II, 31-O-desmethyl tacrolimus [cytosol] <=> 31-DMT or M-II, 31-O-desmethyl tacrolimus [extracellular]. exit of 31-O-desmethyl tacrolimus into portal blood, no gene assigned. PMID 12676880, 8732283.
- H2O + 3''-hydroxy-lovastatin lactone form => H+ + 3''-hydroxy-lovastatin acid form in the cytosol. conversion of 3-hydroxy-lovastatin lactone to acid form (EC 3.1.1.2), encoded by Pon3. PMID 1929403.
- ATP [cytosol] + H2O [cytosol] + 3''-hydroxy-lovastatin acid form [cytosol] => ADP [cytosol] + H+ [cytosol] + Pi [cytosol] + 3''-hydroxy-lovastatin acid form [extracellular]. release of 3-hydroxy-lovastatin acid form into bile, no gene assigned. PMID 1929403.
- H+ + NADPH + O2 + acetaminophen/paracetamol => H2O + NADP+ + 3-hydroxy-acetaminophen in the endoplasmic reticulum. oxidation of acetaminophen to 3-OH-acetaminophen in hepatocytes (EC 1.14.13.-), encoded by ENSHGLG00000003483 or Cyp2e1. PMID 11095574.
- ATP [cytosol] + H2O [cytosol] + 4-beta-OH-gliclazide [cytosol] => ADP [cytosol] + H+ [cytosol] + Pi [cytosol] + 4-beta-OH-gliclazide [extracellular]. excretion of 4-beta-OH-gliclazide into bile, no gene assigned. PMID 1794262.
- 4-beta-OH-gliclazide [cytosol] <=> 4-beta-OH-gliclazide [extracellular]. excretion of 4-beta-OH-gliclazide into hepatic vein, no gene assigned. PMID 8825191.
- H+ + NADPH + O2 + Gliclazide => H2O + NADP+ + 4-beta-OH-gliclazide in the endoplasmic reticulum. oxidation of gliclazide to 4-beta-OH-gliclazide in hepatocytes, no gene assigned. PMID 18204476, 1794262, 17517049, 8825191, 3984386.
- 4-beta-OH-gliclazide [endoplasmic reticulum] <=> 4-beta-OH-gliclazide [cytosol]. 4BHGLZitr, no gene assigned.
- H+ + NADPH + O2 + Midazolam => H2O + NADP+ + 4-OH-midazolam in the endoplasmic reticulum. oxidation of midazolam to 4-OH-midazolam in hepatocytes (EC 1.14.13.-, 1.14.14.1), encoded by ENSHGLG00000000177 or LOC101699762 or LOC101700489. PMID 8689807, 3196361, 8185679, 18256203, 17635335.
- 4-OH-midazolam [endoplasmic reticulum] <=> 4-OH-midazolam [cytosol]. 4OHMDZitr, no gene assigned.
- 4-OH-midazolam [cytosol] <=> 4-OH-midazolam [extracellular]. efflux of 4-OH-midazolam into hepatic vein, no gene assigned. PMID 18256203, 7199324.
- ATP [cytosol] + H2O [cytosol] + 6-alpha-OH-gliclazide [cytosol] => ADP [cytosol] + H+ [cytosol] + Pi [cytosol] + 6-alpha-OH-gliclazide [extracellular]. excretion of 6-alpha-OH-gliclazide into bile, no gene assigned. PMID 1794262.
- 6-alpha-OH-gliclazide [cytosol] <=> 6-alpha-OH-gliclazide [extracellular]. excretion of 6-alpha-OH-gliclazide into hepatic vein, no gene assigned. PMID 8825191.
- H+ + NADPH + O2 + Gliclazide => H2O + NADP+ + 6-alpha-OH-gliclazide in the endoplasmic reticulum. oxidation of gliclazide to 6-alpha-OH-gliclazide in hepatocytes, no gene assigned. PMID 18204476, 1794262, 17517049, 8825191, 3984386.
- 6-alpha-OH-gliclazide [endoplasmic reticulum] <=> 6-alpha-OH-gliclazide [cytosol]. 6AHGLZitr, no gene assigned.
- ATP [cytosol] + H2O [cytosol] + 6-beta-OH-gliclazide [cytosol] => ADP [cytosol] + H+ [cytosol] + Pi [cytosol] + 6-beta-OH-gliclazide [extracellular]. excretion of 6-beta-OH-gliclazide into bile, no gene assigned. PMID 1794262.
- 6-beta-OH-gliclazide [cytosol] <=> 6-beta-OH-gliclazide [extracellular]. excretion of 6-beta-OH-gliclazide into hepatic vein, no gene assigned. PMID 8825191.
- ATP [cytosol] + H2O [cytosol] + 6-beta-OH-gliclazide-glucuronide [cytosol] => ADP [cytosol] + H+ [cytosol] + Pi [cytosol] + 6-beta-OH-gliclazide-glucuronide [extracellular]. excretion of 6-beta-OH-gliclazide-glucuronide into bile, no gene assigned. PMID 1794262.
- 6-beta-OH-gliclazide-glucuronide [cytosol] <=> 6-beta-OH-gliclazide-glucuronide [extracellular]. excretion of 6-beta-OH-gliclazide-glucuronide into hepatic vein, no gene assigned. PMID 8825191.
- UDP-glucuronate + 6-beta-OH-gliclazide => H+ + UDP + 6-beta-OH-gliclazide-glucuronide in the endoplasmic reticulum. glucuronidation of 6-beta-OH-gliclazide-glucuronide in hepatocytes, no gene assigned. PMID 3984386.
- 6-beta-OH-gliclazide-glucuronide [endoplasmic reticulum] <=> 6-beta-OH-gliclazide-glucuronide [cytosol]. 6BHGLZGLCitr, no gene assigned.
- H+ + NADPH + O2 + Gliclazide => H2O + NADP+ + 6-beta-OH-gliclazide in the endoplasmic reticulum. oxidation of gliclazide to 6-beta-OH-gliclazide in hepatocytes (EC 1.14.13.-, 1.14.14.1), encoded by LOC101724763 or LOC101722406 or ENSHGLG00000017416 or LOC101724171 or LOC101722985. PMID 18204476, 1794262, 17517049, 8825191, 3984386.
- 6-beta-OH-gliclazide [endoplasmic reticulum] <=> 6-beta-OH-gliclazide [cytosol]. 6BHGLZitr, no gene assigned.
- ATP [cytosol] + H2O [cytosol] + 7-alpha-OH-gliclazide [cytosol] => ADP [cytosol] + H+ [cytosol] + Pi [cytosol] + 7-alpha-OH-gliclazide [extracellular]. excretion of 7-alpha-OH-gliclazide into bile, no gene assigned. PMID 1794262.
- 7-alpha-OH-gliclazide [cytosol] <=> 7-alpha-OH-gliclazide [extracellular]. excretion of 7-alpha-OH-gliclazide into hepatic vein, no gene assigned. PMID 8825191.
- H+ + NADPH + O2 + Gliclazide => H2O + NADP+ + 7-alpha-OH-gliclazide in the endoplasmic reticulum. oxidation of gliclazide to 7-alpha-OH-gliclazide in hepatocytes, no gene assigned. PMID 18204476, 1794262, 17517049, 8825191, 3984386.
- 7-alpha-OH-gliclazide [endoplasmic reticulum] <=> 7-alpha-OH-gliclazide [cytosol]. 7AHGLZitr, no gene assigned.
- ATP [cytosol] + H2O [cytosol] + acetaminophen/paracetamol [cytosol] => ADP [cytosol] + H+ [cytosol] + Pi [cytosol] + acetaminophen/paracetamol [extracellular]. efflux of acetaminophen by P-gp from the enterocytes into lumen (EC 3.6.3.44), encoded by LOC101705543 or ENSHGLG00000006237 or LOC101713196. PMID 16930294, 20955690.
- acetaminophen/paracetamol [extracellular] <=> acetaminophen/paracetamol [cytosol]. uptake of acetaminophen by enterocytes, no gene assigned. PMID 8165189, 34689.
- acetaminophen/paracetamol [cytosol] <=> acetaminophen/paracetamol [endoplasmic reticulum]. ACMPitr, no gene assigned.
- UDP-glucuronate + acetaminophen/paracetamol => H+ + UDP + Acetaminophen glucuronide in the endoplasmic reticulum. glucuronidation of acetaminophen in hepatocytes (EC 2.4.1.17), encoded by ENSHGLG00000002754. PMID 11714888, 11215692.
- Acetaminophen glucuronide [endoplasmic reticulum] <=> Acetaminophen glucuronide [cytosol]. ACMPGLUitr, no gene assigned.
- ATP [cytosol] + H2O [cytosol] + Acetaminophen glucuronide [cytosol] => ADP [cytosol] + H+ [cytosol] + Pi [cytosol] + Acetaminophen glucuronide [extracellular]. efflux of acetaminophen-glucuronide-conjugate from enterocytes into portal blood, encoded by Abcc3.
- ATP [cytosol] + H2O [cytosol] + Acetaminophen glucuronide [extracellular] => ADP [cytosol] + H+ [cytosol] + Pi [cytosol] + Acetaminophen glucuronide [cytosol]. uptake of acetaminophen-glucuronide-conjugate by the hepatocytes, encoded by Abcc3.
- H+ + NADPH + O2 + acetaminophen/paracetamol => 2 H2O + NADP+ + NAPQI in the endoplasmic reticulum. NAPQIhr, no gene assigned.
- 5 H+ + 6 NADPH + O2 + SAM + NAPQI + PAPS => 5 H2O + 6 NADP+ + SAH + thiomethyl-conjugate-acetaminophen + PAP in the endoplasmic reticulum. TMACMPhr, no gene assigned.
- UDP-glucuronate + thiomethyl-conjugate-acetaminophen => H+ + UDP + glucuronide-thiomethyl-acetaminophen conjugate in the endoplasmic reticulum. glucuronidation of thiomethyl-acetaminophen conjugate in hepatocytes, no gene assigned. PMID 1026559.
- H+ + NADPH + O2 + thiomethyl-conjugate-acetaminophen => H2O + NADP+ + thiomethyl-sulphoxide-conjugate-acetaminophen in the endoplasmic reticulum. formation of thiomethyl-sulphoxide-conjugate of acetaminophen in hepatocytes, no gene assigned. PMID 11215692.
- UDP-glucuronate + thiomethyl-sulphoxide-conjugate-acetaminophen => H+ + UDP + thiomethyl-sulphoxide-acetaminophen-glucuronide in the endoplasmic reticulum. glucuronidation of thiomethyl-sulphoxide-conjugate of acetaminophen in hepatocytes, no gene assigned. PMID 1026559.
- thiomethyl-sulphoxide-conjugate-acetaminophen [endoplasmic reticulum] <=> thiomethyl-sulphoxide-conjugate-acetaminophen [cytosol]. THSACMPitr, no gene assigned.
- thiomethyl-conjugate-acetaminophen [endoplasmic reticulum] <=> thiomethyl-conjugate-acetaminophen [cytosol]. TMACMPitr, no gene assigned.
- ATP [cytosol] + H2O [cytosol] + acetaminophen/paracetamol [extracellular] => ADP [cytosol] + H+ [cytosol] + Pi [cytosol] + acetaminophen/paracetamol [cytosol]. uptake of acetaminophen by the hepatocytes, encoded by Abcc3.
- acetaminophen-glutathione-conjugate [extracellular] <=> acetaminophen-glutathione-conjugate [cytosol]. uptake of acetaminophen-glutathione-conjugate into the enterocytes, no gene assigned. PMID 533560.
- ATP [cytosol] + H2O [cytosol] + acetaminophen-glutathione-conjugate [cytosol] => ADP [cytosol] + H+ [cytosol] + Pi [cytosol] + acetaminophen-glutathione-conjugate [extracellular]. efflux of acetaminophen-glutathione-conjugate from enterocytes into portal blood, encoded by Abcc3.
- ATP [cytosol] + H2O [cytosol] + acetaminophen-glutathione-conjugate [extracellular] => ADP [cytosol] + H+ [cytosol] + Pi [cytosol] + acetaminophen-glutathione-conjugate [cytosol]. uptake of acetaminophen-glutathione-conjugate by the hepatocytes, encoded by Abcc3.
- acetaminophen-glutathione-conjugate [cytosol] <=> acetaminophen-glutathione-conjugate [endoplasmic reticulum]. ACMPGLUTitr, no gene assigned.
- acetaminophen-glutathione-conjugate => glutamate + cysteine-conjugate-acetaminophen + glycine in the endoplasmic reticulum. ACMPGLUTTRsc, no gene assigned.
- cysteine-conjugate-acetaminophen [endoplasmic reticulum] <=> cysteine-conjugate-acetaminophen [cytosol]. CYSACMPitr, no gene assigned.
- acetyl-CoA + cysteine-conjugate-acetaminophen => CoA + H+ + acetaminophen-mercapturate-conjugate/N-acetyl-cysteine-acetaminophen in the cytosol. acetylation of cysteine-conjugate-acetaminophen in hepatocytes, no gene assigned. PMID 11215692.
- ATP [cytosol] + H2O [cytosol] + acetaminophen-mercapturate-conjugate/N-acetyl-cysteine-acetaminophen [cytosol] => ADP [cytosol] + H+ [cytosol] + Pi [cytosol] + acetaminophen-mercapturate-conjugate/N-acetyl-cysteine-acetaminophen [extracellular]. efflux of acetaminophen-mercapturate-conjugate from enterocytes into portal blood, encoded by Abcc3.
- ATP [cytosol] + H2O [cytosol] + acetaminophen-mercapturate-conjugate/N-acetyl-cysteine-acetaminophen [extracellular] => ADP [cytosol] + H+ [cytosol] + Pi [cytosol] + acetaminophen-mercapturate-conjugate/N-acetyl-cysteine-acetaminophen [cytosol]. uptake of acetaminophen-mercapturate-conjugate by the hepatocytes, encoded by Abcc3.
- ATP [cytosol] + H2O [cytosol] + cysteine-conjugate-acetaminophen [cytosol] => ADP [cytosol] + H+ [cytosol] + Pi [cytosol] + cysteine-conjugate-acetaminophen [extracellular]. efflux of cysteine-conjugate-acetaminophen into hepatic vein, no gene assigned. PMID 1026559, 11215692.
- glycine [endoplasmic reticulum] <=> glycine [cytosol]. GLYitr, no gene assigned.
- H+ + NADPH + O2 + AM1 (cyclosporine) => H2O + NADP+ + AM19 (cyclosporine) in the endoplasmic reticulum. alternative pathway for formation of AM19 from AM1 in hepatocytes (EC 1.14.13.-, 1.14.14.1), encoded by ENSHGLG00000000177 or LOC101699762 or LOC101700489. PMID 8595701.
- AM19 (cyclosporine) [endoplasmic reticulum] <=> AM19 (cyclosporine) [cytosol]. AM19CSitr, no gene assigned.
- ATP [cytosol] + H2O [cytosol] + AM19 (cyclosporine) [cytosol] => ADP [cytosol] + H+ [cytosol] + Pi [cytosol] + AM19 (cyclosporine) [extracellular]. efflux of AM19-cyclosporine into bile, no gene assigned. PMID 8361996, 8595701, 3276417, 1788988.
- AM19 (cyclosporine) [cytosol] <=> AM19 (cyclosporine) [extracellular]. efflux of AM19-cyclosporine into hepatic vein, no gene assigned. PMID 8361996, 8595701, 3276417, 1788988.
- H+ + NADPH + O2 + AM9 (cyclosporine) => H2O + NADP+ + AM19 (cyclosporine) in the endoplasmic reticulum. oxidation of AM9 to AM19 (cyclosporine) in hepatocytes, no gene assigned. PMID 8361996, 2568911, 10503812.
- H+ + SAH + AM1A (cyclosporine) => SAM + AM1A4N (cyclosporine) in the cytosol. demethylation of AM1A to AM1A4N in hepatocytes, no gene assigned. PMID 8361996, 2568911, 10503812.
- ATP [cytosol] + H2O [cytosol] + AM1A4N (cyclosporine) [cytosol] => ADP [cytosol] + H+ [cytosol] + Pi [cytosol] + AM1A4N (cyclosporine) [extracellular]. efflux of AM1A4N-cyclosporine into bile, no gene assigned. PMID 1788988, 8361996, 8595701, 3276417.
- O2 + AM1c (cyclosporine) => H+ + H2O + AM1Ac (cyclosporine) in the endoplasmic reticulum. oxidation of AM1c to AM1Ac in hepatocytes (alternative mechanism), no gene assigned. PMID 8595701, 8361996.
- NADPH + O2 + AM1AL (cyclosporine) => H2O + NADP+ + AM1A (cyclosporine) in the endoplasmic reticulum. formation of AM1A-cyclosporine in hepatocytes, no gene assigned. PMID 8361996, 2568911, 10503812.
- AM1A (cyclosporine) [endoplasmic reticulum] <=> AM1A (cyclosporine) [cytosol]. AM1ACSitr, no gene assigned.
- ATP [cytosol] + H2O [cytosol] + AM1A (cyclosporine) [cytosol] => ADP [cytosol] + H+ [cytosol] + Pi [cytosol] + AM1A (cyclosporine) [extracellular]. efflux of AM1A-cyclosporine into bile, no gene assigned. PMID 8361996, 8595701, 3276417, 1788988.
- AM1A (cyclosporine) [cytosol] <=> AM1A (cyclosporine) [extracellular]. efflux of AM1A (cyclosporine) into portal blood, no gene assigned. PMID 8849485, 1389941, 8361996, 8595701.
- NADP+ + AM1 (cyclosporine) => H+ + NADPH + AM1AL (cyclosporine) in the cytosol. formation of AM1AL-cyclosporine in hepatocytes, no gene assigned. PMID 8361996, 2568911, 10503812.
- ATP [cytosol] + H2O [cytosol] + AM1AL (cyclosporine) [cytosol] => ADP [cytosol] + H+ [cytosol] + Pi [cytosol] + AM1AL (cyclosporine) [extracellular]. efflux of AM1AL-cyclosporine into bile, no gene assigned. PMID 1788988, 8361996, 8595701, 3276417.
- AM1AL (cyclosporine) [cytosol] <=> AM1AL (cyclosporine) [extracellular]. efflux of AM1AL (cyclosporine) into portal blood, no gene assigned. PMID 8849485, 1389941, 8361996, 8595701.
- AM1AL (cyclosporine) [cytosol] <=> AM1AL (cyclosporine) [endoplasmic reticulum]. AM1ALCSitr, no gene assigned.
- H+ + SAH + AM1c9 (cyclosporine) => SAM + AM1c4N9 (cyclosporine) in the cytosol. demethylation of AM1c9 to AM1c4N9 in hepatocytes (alternative mechanism), no gene assigned. PMID 8595701, 8361996.
- ATP [cytosol] + H2O [cytosol] + AM1c4N9 (cyclosporine) [cytosol] => ADP [cytosol] + H+ [cytosol] + Pi [cytosol] + AM1c4N9 (cyclosporine) [extracellular]. efflux of AM1c4N9-cyclosporine into bile, no gene assigned. PMID 1788988, 8361996, 8595701, 3276417.
- H+ + NADPH + O2 + AM1c (cyclosporine) => H2O + NADP+ + AM1c9 (cyclosporine) in the endoplasmic reticulum. oxidation of AM1c to AM1c9 in hepatocytes (alternative mechanism), no gene assigned. PMID 8595701, 8361996.
- AM1c9 (cyclosporine) [endoplasmic reticulum] <=> AM1c9 (cyclosporine) [cytosol]. AM1C9CSitr, no gene assigned.
- ATP [cytosol] + H2O [cytosol] + AM1c9 (cyclosporine) [cytosol] => ADP [cytosol] + H+ [cytosol] + Pi [cytosol] + AM1c9 (cyclosporine) [extracellular]. efflux of AM1c9-cyclosporine into bile, no gene assigned. PMID 8361996, 8595701, 3276417, 1788988.
- AM1c9 (cyclosporine) [cytosol] <=> AM1c9 (cyclosporine) [extracellular]. efflux of AM1c9-cyclosporine into hepatic vein, no gene assigned. PMID 8361996, 8595701, 3276417, 1788988.
- H+ + NADPH + O2 + cyclosporine => H2O + NADP+ + AM1c (cyclosporine) in the endoplasmic reticulum. oxidation of cyclosporine to AM1c in hepatocytes, no gene assigned. PMID 8361996, 2568911, 10503812.
- UDP-glucuronate + AM1c (cyclosporine) => H+ + UDP + AM1c-glucuronide (cyclosporine) in the endoplasmic reticulum. glucuronidation of AM1c in hepatocytes, no gene assigned. PMID 8361996.
- AM1c (cyclosporine) [endoplasmic reticulum] <=> AM1c (cyclosporine) [cytosol]. AM1CCSitr, no gene assigned.
- ATP [cytosol] + H2O [cytosol] + AM1c (cyclosporine) [cytosol] => ADP [cytosol] + H+ [cytosol] + Pi [cytosol] + AM1c (cyclosporine) [extracellular]. efflux of AM1c-cyclosporine into bile, no gene assigned. PMID 8361996, 8595701, 3276417, 1788988.
- AM1c (cyclosporine) [cytosol] <=> AM1c (cyclosporine) [extracellular]. efflux of AM1c-cyclosporine into hepatic vein, no gene assigned. PMID 8361996, 8595701, 3276417, 1788988.
- H+ + NADPH + O2 + cyclosporine => H2O + NADP+ + AM1 (cyclosporine) in the endoplasmic reticulum. oxidation of cyclosporine to AM1 in hepatocytes (EC 1.14.13.-, 1.14.14.1), encoded by ENSHGLG00000000177 or LOC101699762 or LOC101700489. PMID 8361996, 2568911, 10503812.
- AM1 (cyclosporine) [endoplasmic reticulum] <=> AM1 (cyclosporine) [cytosol]. AM1CSAitr, no gene assigned.
- AM1 (cyclosporine) [cytosol] <=> AM1 (cyclosporine) [extracellular]. efflux of AM1 (cyclosporine) into portal blood, no gene assigned. PMID 8849485, 1389941, 8361996, 8595701.
- ATP [cytosol] + H2O [cytosol] + AM1 (cyclosporine) [cytosol] => ADP [cytosol] + H+ [cytosol] + Pi [cytosol] + AM1 (cyclosporine) [extracellular]. efflux of AM1-cyclosporine into bile, no gene assigned. PMID 8361996, 8595701, 3276417, 1788988.
- H+ + SAH + AM9 (cyclosporine) => SAM + AM4N9 (cyclosporine) in the cytosol. demethylation of AM9 to AM4N9 in hepatocytes, no gene assigned. PMID 8361996, 2568911, 10503812.
- AM4N9 (cyclosporine) [cytosol] <=> AM4N9 (cyclosporine) [extracellular]. efflux of AM4N9-cyclosporine into hepatic vein, no gene assigned. PMID 8361996, 8595701, 3276417, 1788988.
- ATP [cytosol] + H2O [cytosol] + AM4N9 (cyclosporine) [cytosol] => ADP [cytosol] + H+ [cytosol] + Pi [cytosol] + AM4N9 (cyclosporine) [extracellular]. efflux of AM4N9-cyclosporine into bile, no gene assigned. PMID 8361996, 8595701, 3276417, 1788988.
- AM4N9 (cyclosporine) [endoplasmic reticulum] <=> AM4N9 (cyclosporine) [cytosol]. AM4N9CSitr, no gene assigned.
- H+ + NADPH + O2 + AM4N (cyclosporine) => H2O + NADP+ + AM4N9 (cyclosporine) in the endoplasmic reticulum. oxidation of AM4N to AM4N9 in hepatocytes, no gene assigned. PMID 8361996, 2568911, 10503812.
- H+ + SAH + cyclosporine => SAM + AM4N (cyclosporine) in the cytosol. demethylation of cyclosporine to AM4N in hepatocytes, no gene assigned. PMID 8361996, 2568911, 10503812.
- ATP [cytosol] + H2O [cytosol] + AM4N (cyclosporine) [cytosol] => ADP [cytosol] + H+ [cytosol] + Pi [cytosol] + AM4N (cyclosporine) [extracellular]. efflux of AM4N-cyclosporine into bile, no gene assigned. PMID 8361996, 8595701, 3276417, 1788988.
- AM4N (cyclosporine) [cytosol] <=> AM4N (cyclosporine) [extracellular]. efflux of AM4N (cyclosporine) into portal blood, no gene assigned. PMID 8849485, 1389941, 8361996, 8595701.
- AM4N (cyclosporine) [cytosol] <=> AM4N (cyclosporine) [endoplasmic reticulum]. AM4NCSitr, no gene assigned.
- H+ + NADPH + O2 + cyclosporine => H2O + NADP+ + AM9 (cyclosporine) in the endoplasmic reticulum. oxidation of cyclosporine to AM9 in hepatocytes (EC 1.14.13.-, 1.14.14.1), encoded by ENSHGLG00000000177 or LOC101699762 or LOC101700489. PMID 8361996, 2568911, 10503812.
- AM9 (cyclosporine) [endoplasmic reticulum] <=> AM9 (cyclosporine) [cytosol]. AM9CSAitr, no gene assigned.
- ATP [cytosol] + H2O [cytosol] + AM9 (cyclosporine) [cytosol] => ADP [cytosol] + H+ [cytosol] + Pi [cytosol] + AM9 (cyclosporine) [extracellular]. efflux of AM9-cyclosporine into bile, no gene assigned. PMID 8361996, 8595701, 3276417, 1788988.
- AM9 (cyclosporine) [cytosol] <=> AM9 (cyclosporine) [extracellular]. efflux of AM9 (cyclosporine) into portal blood, no gene assigned. PMID 8849485, 1389941, 8361996, 8595701.
- ATP [cytosol] + H2O [cytosol] + carboxy-gliclazide [cytosol] => ADP [cytosol] + H+ [cytosol] + Pi [cytosol] + carboxy-gliclazide [extracellular]. excretion of carboxy-gliclazide into bile, no gene assigned. PMID 1794262.
- carboxy-gliclazide [cytosol] <=> carboxy-gliclazide [extracellular]. excretion of carboxy-gliclazide into hepatic vein, no gene assigned. PMID 8825191.
- O2 + Methyl-hydroxy-gliclazide => H+ + H2O + carboxy-gliclazide in the endoplasmic reticulum. oxidation of methyl-hydroxy-gliclazide to carboxy-gliclazide in hepatocytes, no gene assigned. PMID 18204476, 1794262, 17517049, 8825191, 3984386.
- carboxy-gliclazide [endoplasmic reticulum] <=> carboxy-gliclazide [cytosol]. CRGLZitr, no gene assigned.
- cyclosporine [extracellular] <=> cyclosporine [cytosol]. uptake of cyclosporine by the enterocytes, no gene assigned. PMID 1540489.
- ATP [cytosol] + H2O [cytosol] + cyclosporine [cytosol] => ADP [cytosol] + H+ [cytosol] + Pi [cytosol] + cyclosporine [extracellular]. efflux of cyclosporine by P-gp from the enterocytes into lumen (EC 3.6.3.44), encoded by LOC101705543 or ENSHGLG00000006237 or LOC101713196. PMID 20103563.
- cyclosporine [cytosol] <=> cyclosporine [endoplasmic reticulum]. CSAitr, no gene assigned.
- ATP [cytosol] + H2O [cytosol] + dehydro-gliclazide [cytosol] => ADP [cytosol] + H+ [cytosol] + Pi [cytosol] + dehydro-gliclazide [extracellular]. excretion of dehydro-gliclazide into bile, no gene assigned. PMID 1794262.
- dehydro-gliclazide [cytosol] <=> dehydro-gliclazide [extracellular]. excretion of dehydro-gliclazide into hepatic vein, no gene assigned. PMID 8825191.
- NADP+ + Gliclazide => H+ + NADPH + dehydro-gliclazide in the cytosol. dehydrogenation of gliclazide to dehydro-gliclazide in hepatocytes, no gene assigned. PMID 8825191.
- 3 H+ + O2 + 3 SAH + Tacrolimus => 3 SAM + 31-O-Desmethyl,19-Hydroxy,37, 39-Epoxy-tacrolimus in the endoplasmic reticulum. formation of epoxy derivative of tacrolimus in hepatocytes, no gene assigned. PMID 12190331, 7536652, 17965516, 16501005.
- ATP [cytosol] + H2O [cytosol] + Gliclazide [cytosol] => ADP [cytosol] + H+ [cytosol] + Pi [cytosol] + Gliclazide [extracellular]. excretion of gliclazide into bile, no gene assigned. PMID 1794262.
- Gliclazide [extracellular] <=> Gliclazide [cytosol]. uptake of gliclazide into enterocytes, no gene assigned. PMID 18844675, 1794262.
- Gliclazide [cytosol] <=> Gliclazide [endoplasmic reticulum]. GLZitr, no gene assigned.
- H+ + NADPH + O2 + Gliclazide => H2O + NADP+ + Methyl-hydroxy-gliclazide in the endoplasmic reticulum. oxidation of gliclazide to methyl-hydroxy-gliclazide in hepatocytes (EC 1.14.13.-, 1.14.14.1), encoded by LOC101708592. PMID 18204476, 1794262, 17517049, 8825191, 3984386.
- Methyl-hydroxy-gliclazide [endoplasmic reticulum] <=> Methyl-hydroxy-gliclazide [cytosol]. MHGLZitr, no gene assigned.
- ATP [cytosol] + H2O [cytosol] + Methyl-hydroxy-gliclazide [cytosol] => ADP [cytosol] + H+ [cytosol] + Pi [cytosol] + Methyl-hydroxy-gliclazide [extracellular]. excretion of Methyl-hydroxy-gliclazide into bile, no gene assigned. PMID 1794262.
- Methyl-hydroxy-gliclazide [cytosol] <=> Methyl-hydroxy-gliclazide [extracellular]. excretion of Methyl-hydroxy-gliclazide into hepatic vein, no gene assigned. PMID 8825191.
- ATP + lovastatin-hydroxyacid form => AMP + PPi + lovastatin lactone form in the cytosol. reconversion of open acid form to lactone form of lovastatin, no gene assigned. PMID 11560866, 7905377, 11950779.
- H2O + lovastatin lactone form => H+ + lovastatin-hydroxyacid form in the cytosol. conversion of pro-durg lovastatin to active hydroxyacid form in hepatocytes (EC 3.1.1.2), encoded by Pon3. PMID 9929499, 15772423, 1929403.
- ATP [cytosol] + H2O [cytosol] + lovastatin-hydroxyacid form [cytosol] => ADP [cytosol] + H+ [cytosol] + Pi [cytosol] + lovastatin-hydroxyacid form [extracellular]. efflux of lovastatin acid by P-gp from the enterocytes into lumen (EC 3.6.3.44), encoded by LOC101705543 or ENSHGLG00000006237 or LOC101713196. PMID 20103563.
- lovastatin-hydroxyacid form [cytosol] <=> lovastatin-hydroxyacid form [endoplasmic reticulum]. LVSTACIDitr, no gene assigned.
- H+ + NADPH + O2 + lovastatin-hydroxyacid form => H2O + NADP+ + 6'-beta-hydroxy-lovastatin-acid form in the endoplasmic reticulum. hydroxylation of lovastatin-hydroxyacid form to 6-beta-hydroxy-lovastatin-acid form (EC 1.14.13.-, 1.14.14.1), encoded by ENSHGLG00000000177 or LOC101699762 or LOC101700489. PMID 15998357.
- H+ + NADPH + O2 + lovastatin-hydroxyacid form => 2 H2O + NADP+ + 6'-exomethylene-lovastatin-acid form in the endoplasmic reticulum. hydroxylation of lovastatin-hydroxyacid form to 6-beta-hydroxy-lovastatin-acid form (EC 1.14.13.-, 1.14.14.1), encoded by ENSHGLG00000000177 or LOC101699762 or LOC101700489. PMID 15998357.
- ATP [cytosol] + H2O [cytosol] + lovastatin lactone form [cytosol] => ADP [cytosol] + H+ [cytosol] + Pi [cytosol] + lovastatin lactone form [extracellular]. efflux of lovastatin lactone by P-gp from the enterocytes into lumen (EC 3.6.3.44), encoded by LOC101705543 or ENSHGLG00000006237 or LOC101713196. PMID 20103563.
- lovastatin lactone form [extracellular] <=> lovastatin lactone form [cytosol]. uptake of lovastatin by enterocytes, no gene assigned. PMID 16714062.
- lovastatin lactone form [cytosol] <=> lovastatin lactone form [endoplasmic reticulum]. LVSTitr, no gene assigned.
- H+ + NADPH + O2 + lovastatin lactone form => H2O + NADP+ + 3''-hydroxy-lovastatin lactone form in the endoplasmic reticulum. oxidation of lovastatin to 3-hydroxy-lovastatin in hepatocytes (EC 1.14.13.-, 1.14.14.1), encoded by ENSHGLG00000000177 or LOC101699762 or LOC101700489. PMID 1929403, 15998357, 11029845.
- 3''-hydroxy-lovastatin lactone form [endoplasmic reticulum] <=> 3''-hydroxy-lovastatin lactone form [cytosol]. 3HLVSTitr, no gene assigned.
- H+ + NADPH + O2 + lovastatin lactone form => H2O + NADP+ + 6'-beta-hydroxy-lovastatin lactone form in the endoplasmic reticulum. oxidation of lovastatin to 6-beta-hydroxy-lovastatin in hepatocytes (EC 1.14.13.-, 1.14.14.1), encoded by ENSHGLG00000000177 or LOC101699762 or LOC101700489. PMID 1929403, 15998357, 11029845.
- H+ + NADPH + O2 + lovastatin lactone form => 2 H2O + NADP+ + 6'-exomethylene-lovastatin lactone form in the endoplasmic reticulum. oxidation of lovastatin to 6-exomethylene-lovastatin in hepatocytes (EC 1.14.13.-, 1.14.14.1), encoded by ENSHGLG00000000177 or LOC101699762 or LOC101700489. PMID 1929403, 15998357, 11029845.
- Midazolam-glucuronide [cytosol] <=> Midazolam-glucuronide [extracellular]. efflux of midazolam-glucuronide into hepatic vein, no gene assigned. PMID 18256203, 7199324.
- Midazolam [extracellular] <=> Midazolam [cytosol]. uptake of midazolam by enterocytes, no gene assigned. PMID 17498391.
- ATP [cytosol] + H2O [cytosol] + Midazolam [cytosol] => ADP [cytosol] + H+ [cytosol] + Pi [cytosol] + Midazolam [extracellular]. efflux of midazolam by P-gp from the enterocytes into lumen (EC 3.6.3.44), encoded by LOC101705543 or ENSHGLG00000006237 or LOC101713196. PMID 12751631.
- Midazolam [cytosol] <=> Midazolam [endoplasmic reticulum]. MDZitr, no gene assigned.
- UDP-glucuronate + Midazolam => UDP + Midazolam-glucuronide in the endoplasmic reticulum. MDZGLChr, no gene assigned.
- Midazolam-glucuronide [endoplasmic reticulum] <=> Midazolam-glucuronide [cytosol]. MDZGLCitr, no gene assigned.
- Tacrolimus [extracellular] <=> Tacrolimus [cytosol]. uptake of tacrolimus by enterocytes, no gene assigned. PMID 12676880.
- ATP [cytosol] + H2O [cytosol] + Tacrolimus [cytosol] => ADP [cytosol] + H+ [cytosol] + Pi [cytosol] + Tacrolimus [extracellular]. efflux of tacrolimus into intestinal lumen by P-gp, encoded by LOC101705543 or ENSHGLG00000006237 or LOC101713196. PMID 12190331, 12676880.
- Tacrolimus [cytosol] <=> Tacrolimus [endoplasmic reticulum]. TACRitr, no gene assigned.